A KEGG organism pathway
Organism: Pan paniscus (bonobo) (Eukaryotes > Animals > Mammals > Primates) (part 1 of 2)
Derived from the reference map by orthology, which does not show that the pathway is active here.

## Reaction sequence 1
1. Pregnenolone => 17alpha-Hydroxypregnenolone. Pregnenolone + [Reduced NADPH---hemoprotein reductase] + Oxygen <=> 17alpha-Hydroxypregnenolone + [Oxidized NADPH---hemoprotein reductase] + H2O (R03783, EC 1.14.14.19). Catalysed by steroid 17alpha-monooxygenase / 17alpha-hydroxyprogesterone deacetylase: CYP17A1 (100989182).
2. 17alpha-Hydroxypregnenolone <=> 17alpha-Hydroxyprogesterone. 17alpha-Hydroxypregnenolone + NAD+ <=> 17alpha-Hydroxyprogesterone + NADH + H+ (R03327, EC 1.1.1.145, 5.3.3.1). Catalysed by 3beta-hydroxy-Delta5-steroid dehydrogenase / steroid Delta-isomerase: HSD3B2 (100982464), 100983009, 100990187.
3. 17alpha-Hydroxyprogesterone => 5alpha-Pregnan-17alpha-ol-3,20-dione. 5alpha-Pregnan-17alpha-ol-3,20-dione + NADP+ <=> 17alpha-Hydroxyprogesterone + NADPH + H+ (R13215, EC 1.3.1.22). Catalysed by 3-oxo-5-alpha-steroid 4-dehydrogenase 1: SRD5A1 (100978730), 117977671.
4. 5alpha-Pregnan-17alpha-ol-3,20-dione => 5alpha-Pregnane-3alpha,17alpha-diol-20-one. 5alpha-Pregnan-17alpha-ol-3,20-dione + NADH + H+ <=> 5alpha-Pregnane-3alpha,17alpha-diol-20-one + NAD+ (R13216, EC 1.1.1.239, 1.1.1.357). Catalysed by 3alpha-hydroxysteroid 3-dehydrogenase / chlordecone reductase: AKR1C4 (100987989); 3alpha-hydroxysteroid 3-dehydrogenase: 103783188; 17beta-estradiol 17-dehydrogenase / all-trans-retinol dehydrogenase (NAD+) / 3alpha(17beta)-hydroxysteroid dehydrogenase (NAD+): HSD17B6 (100996145). Alternatively: 5alpha-Pregnan-17alpha-ol-3,20-dione + NADPH + H+ <=> 5alpha-Pregnane-3alpha,17alpha-diol-20-one + NADP+ (R13217, EC 1.1.1.357). Catalysed by 3alpha-hydroxysteroid 3-dehydrogenase / chlordecone reductase: AKR1C4; 3alpha-hydroxysteroid 3-dehydrogenase: 103783188.
5. 5alpha-Pregnane-3alpha,17alpha-diol-20-one => Androsterone. 5alpha-Pregnane-3alpha,17alpha-diol-20-one + [Reduced NADPH---hemoprotein reductase] + Oxygen <=> Androsterone + Acetate + [Oxidized NADPH---hemoprotein reductase] + H2O (R13218, EC 1.14.14.32). Catalysed by steroid 17alpha-monooxygenase / 17alpha-hydroxyprogesterone deacetylase: CYP17A1.
6. Androsterone => Androstan-3alpha,17beta-diol. Androstan-3alpha,17beta-diol + NAD+ <=> Androsterone + NADH + H+ (R13039, EC 1.1.1.51, 1.1.1.-). Catalysed by aldo-keto reductase family 1 member C3: 100971300, AKR1C3 (100986388), 100987632, 100988315; hydroxysteroid 17beta dehydrogenase 11: HSD17B11 (100988762). Alternatively: Androsterone + NADPH + H+ <=> Androstan-3alpha,17beta-diol + NADP+ (R13219, EC 1.1.1.51, 1.1.1.64). Catalysed by aldo-keto reductase family 1 member C3: 100971300, AKR1C3, 100987632, 100988315; testosterone 17beta-dehydrogenase (NADP+): HSD17B3 (100972788).
7. Androstan-3alpha,17beta-diol => Dihydrotestosterone. Androstan-3alpha,17beta-diol + NAD+ <=> Dihydrotestosterone + NADH + H+ (R04330, EC 1.1.1.239, 1.1.1.357). Catalysed by 3alpha-hydroxysteroid 3-dehydrogenase: 103783188; 17beta-estradiol 17-dehydrogenase / all-trans-retinol dehydrogenase (NAD+) / 3alpha(17beta)-hydroxysteroid dehydrogenase (NAD+): HSD17B6. Alternatively: Androstan-3alpha,17beta-diol + NADP+ <=> Dihydrotestosterone + NADPH + H+ (R08963, EC 1.1.1.357, 1.1.1.50). Catalysed by 3alpha-hydroxysteroid 3-dehydrogenase / chlordecone reductase: AKR1C4; 3alpha-hydroxysteroid 3-dehydrogenase: 103783188.

## Reaction sequence 2
1. Cholesterol => 20alpha-Hydroxycholesterol. Cholesterol + Oxygen + 2 H+ + 2 Reduced adrenal ferredoxin <=> 20alpha-Hydroxycholesterol + H2O + 2 Oxidized adrenal ferredoxin (R01454, EC 1.14.15.6). Catalysed by cholesterol monooxygenase (side-chain-cleaving): CYP11A1 (100979902).
2. 20alpha-Hydroxycholesterol => 20alpha,22beta-Dihydroxycholesterol. 20alpha-Hydroxycholesterol + Oxygen + 2 Reduced adrenal ferredoxin + 2 H+ <=> 20alpha,22beta-Dihydroxycholesterol + H2O + 2 Oxidized adrenal ferredoxin (R04854, EC 1.14.15.6). Catalysed by cholesterol monooxygenase (side-chain-cleaving): CYP11A1.
3. From the substrate of step 1: Cholesterol => 22(R)-Hydroxycholesterol. Cholesterol + Oxygen + 2 Reduced adrenal ferredoxin + 2 H+ <=> 22(R)-Hydroxycholesterol + H2O + 2 Oxidized adrenal ferredoxin (R02723, EC 1.14.15.6). Catalysed by cholesterol monooxygenase (side-chain-cleaving): CYP11A1.
4. 22(R)-Hydroxycholesterol => 20alpha,22beta-Dihydroxycholesterol. 22(R)-Hydroxycholesterol + Oxygen + 2 Reduced adrenal ferredoxin + 2 H+ <=> 20alpha,22beta-Dihydroxycholesterol + H2O + 2 Oxidized adrenal ferredoxin (R04855, EC 1.14.15.6). Catalysed by cholesterol monooxygenase (side-chain-cleaving): CYP11A1.
5. 20alpha,22beta-Dihydroxycholesterol => Pregnenolone. 20alpha,22beta-Dihydroxycholesterol + Oxygen + 2 Reduced adrenal ferredoxin + 2 H+ <=> 4-Methylpentanal + Pregnenolone + 2 H2O + 2 Oxidized adrenal ferredoxin (R03933, EC 1.14.15.6). Catalysed by cholesterol monooxygenase (side-chain-cleaving): CYP11A1.
6. Pregnenolone <=> Progesterone. Pregnenolone + NAD+ <=> Progesterone + NADH + H+ (R02216, EC 1.1.1.145, 5.3.3.1). Catalysed by 3beta-hydroxy-Delta5-steroid dehydrogenase / steroid Delta-isomerase: HSD3B2, 100983009, 100990187.

## Reaction sequence 3
1. Pregnenolone => 17alpha-Hydroxypregnenolone. Reaction R03783 (CYP17A1), as in step 1 of reaction sequence 1.
2. 17alpha-Hydroxypregnenolone => Dehydroepiandrosterone. 17alpha-Hydroxypregnenolone + [Reduced NADPH---hemoprotein reductase] + Oxygen <=> Dehydroepiandrosterone + Acetate + [Oxidized NADPH---hemoprotein reductase] + H2O (R08517, EC 1.14.14.32). Catalysed by steroid 17alpha-monooxygenase / 17alpha-hydroxyprogesterone deacetylase: CYP17A1.
3. Dehydroepiandrosterone => Androstenedione. Dehydroepiandrosterone + NAD+ <=> Androstenedione + NADH + H+ (R01837, EC 1.1.1.145, 5.3.3.1). Catalysed by 3beta-hydroxy-Delta5-steroid dehydrogenase / steroid Delta-isomerase: HSD3B2, 100983009, 100990187.
4. Androstenedione => 19-Hydroxyandrost-4-ene-3,17-dione. Androstenedione + [Reduced NADPH---hemoprotein reductase] + Oxygen <=> 19-Hydroxyandrost-4-ene-3,17-dione + [Oxidized NADPH---hemoprotein reductase] + H2O (R01840, EC 1.14.14.14). Catalysed by aromatase: CYP19A1 (100984744).
5. 19-Hydroxyandrost-4-ene-3,17-dione => 19-Oxoandrost-4-ene-3,17-dione. 19-Hydroxyandrost-4-ene-3,17-dione + [Reduced NADPH---hemoprotein reductase] + Oxygen <=> 19-Oxoandrost-4-ene-3,17-dione + [Oxidized NADPH---hemoprotein reductase] + 2 H2O (R04759, EC 1.14.14.14). Catalysed by aromatase: CYP19A1.
6. 19-Oxoandrost-4-ene-3,17-dione => Estrone. 19-Oxoandrost-4-ene-3,17-dione + Oxygen + [Reduced NADPH---hemoprotein reductase] <=> Estrone + Formate + [Oxidized NADPH---hemoprotein reductase] + H2O (R02351, EC 1.14.14.14). Catalysed by aromatase: CYP19A1.

## Reaction sequence 4
1. Pregnenolone => 17alpha-Hydroxypregnenolone. Reaction R03783 (CYP17A1), as in step 1 of reaction sequence 1.
2. 17alpha-Hydroxypregnenolone => Dehydroepiandrosterone. Reaction R08517 (CYP17A1), as in step 2 of reaction sequence 3.
3. Dehydroepiandrosterone => Androstenedione. Reaction R01837 (HSD3B2, 100983009, 100990187), as in step 3 of reaction sequence 3.
4. Androstenedione <=> Testosterone. Testosterone + NAD+ <=> Androstenedione + NADH + H+ (R01836, EC 1.1.1.239, 1.1.1.51). Catalysed by aldo-keto reductase family 1 member C3: 100971300, AKR1C3, 100987632, 100988315; 17beta-estradiol 17-dehydrogenase / 3alpha(17beta)-hydroxysteroid dehydrogenase (NAD+): HSD17B2 (100983435); 17beta-estradiol 17-dehydrogenase / all-trans-retinol dehydrogenase (NAD+) / 3alpha(17beta)-hydroxysteroid dehydrogenase (NAD+): HSD17B6; 17beta-estradiol 17-dehydrogenase / 3alpha(17beta)-hydroxysteroid dehydrogenase (NAD+) / 3-oxoacyl-[acyl-carrier protein] reductase alpha subunit: HSD17B8 (100993294). Alternatively: Testosterone + NADP+ <=> Androstenedione + NADPH + H+ (R01838, EC 1.1.1.51, 1.1.1.64). Catalysed by aldo-keto reductase family 1 member C3: 100971300, AKR1C3, 100987632, 100988315; testosterone 17beta-dehydrogenase (NADP+): HSD17B3.
5. Testosterone => Dihydrotestosterone. Dihydrotestosterone + NADP+ <=> Testosterone + NADPH + H+ (R02497, EC 1.3.1.22). Catalysed by 3-oxo-5-alpha-steroid 4-dehydrogenase 1: SRD5A1, 117977671; 3-oxo-5-alpha-steroid 4-dehydrogenase 2: SRD5A2 (100986960); 3-oxo-5-alpha-steroid 4-dehydrogenase 3 / polyprenol reductase: SRD5A3 (100987485).

## Reaction sequence 5
1. Progesterone => 17alpha-Hydroxyprogesterone. Progesterone + [Reduced NADPH---hemoprotein reductase] + Oxygen <=> 17alpha-Hydroxyprogesterone + [Oxidized NADPH---hemoprotein reductase] + H2O (R02211, EC 1.14.14.19). Catalysed by steroid 17alpha-monooxygenase / 17alpha-hydroxyprogesterone deacetylase: CYP17A1.
2. 17alpha-Hydroxyprogesterone => 11-Deoxycortisol. 17alpha-Hydroxyprogesterone + [Reduced NADPH---hemoprotein reductase] + Oxygen <=> 11-Deoxycortisol + [Oxidized NADPH---hemoprotein reductase] + H2O (R03326, EC 1.14.14.16). Catalysed by steroid 21-monooxygenase: 117980568, 117980569.
3. 11-Deoxycortisol => Cortisol. 11-Deoxycortisol + 2 Reduced ferredoxin + Oxygen + 2 H+ <=> Cortisol + 2 Oxidized ferredoxin + H2O (R02843, EC 1.14.15.4). Catalysed by steroid 11beta-monooxygenase: CYP11B1 (100971586); steroid 11beta-monooxygenase / corticosterone 18-monooxygenase: CYP11B2 (100971238).
4. Cortisol => Cortisone. Cortisol + NAD+ <=> Cortisone + NADH + H+ (R02834, EC 1.1.1.-). Catalysed by corticosteroid 11-beta-dehydrogenase isozyme 2: HSD11B2 (100993079). Alternatively: Cortisol + NADP+ <=> Cortisone + NADPH + H+ (R02836, EC 1.1.1.146). Catalysed by corticosteroid 11-beta-dehydrogenase isozyme 1: HSD11B1L (100978384), HSD11B1 (100981291).

## Reaction sequence 6
1. Progesterone => 11-Deoxycorticosterone. Progesterone + [Reduced NADPH---hemoprotein reductase] + Oxygen <=> 11-Deoxycorticosterone + [Oxidized NADPH---hemoprotein reductase] + H2O (R02213, EC 1.14.14.16). Catalysed by steroid 21-monooxygenase: 117980568, 117980569.
2. 11-Deoxycorticosterone => Corticosterone. 11-Deoxycorticosterone + 2 Reduced ferredoxin + Oxygen + 2 H+ <=> Corticosterone + 2 Oxidized ferredoxin + H2O (R03851, EC 1.14.15.4). Catalysed by steroid 11beta-monooxygenase: CYP11B1; steroid 11beta-monooxygenase / corticosterone 18-monooxygenase: CYP11B2.
3. Corticosterone => 18-Hydroxycorticosterone. Corticosterone + 2 Reduced adrenal ferredoxin + Oxygen + 2 H+ <=> 18-Hydroxycorticosterone + 2 Oxidized adrenal ferredoxin + H2O (R03262, EC 1.14.15.4, 1.14.15.5). Catalysed by steroid 11beta-monooxygenase / corticosterone 18-monooxygenase: CYP11B2.
4. 18-Hydroxycorticosterone => Aldosterone. 18-Hydroxycorticosterone + Reduced adrenal ferredoxin + Oxygen <=> Aldosterone + Oxidized adrenal ferredoxin + 2 H2O (R03263, EC 1.14.15.4, 1.14.15.5). Catalysed by steroid 11beta-monooxygenase / corticosterone 18-monooxygenase: CYP11B2.

## Further reactions
Pregnenolone => 21-Hydroxypregnenolone. Pregnenolone + [Reduced NADPH---hemoprotein reductase] + Oxygen <=> 21-Hydroxypregnenolone + [Oxidized NADPH---hemoprotein reductase] + H2O (R03784, EC 1.14.14.16). Catalysed by steroid 21-monooxygenase: 117980568, 117980569.
21-Hydroxypregnenolone => 11-Deoxycorticosterone. 21-Hydroxypregnenolone + NAD+ <=> 11-Deoxycorticosterone + NADH + H+ (R04163, EC 1.1.1.145, 5.3.3.1). Catalysed by 3beta-hydroxy-Delta5-steroid dehydrogenase / steroid Delta-isomerase: HSD3B2, 100983009, 100990187.
11-Deoxycorticosterone => 5alpha-Dihydrodeoxycorticosterone. 11-Deoxycorticosterone + NADPH + H+ <=> 5alpha-Dihydrodeoxycorticosterone + NADP+ (R08954, EC 1.3.1.22). Catalysed by 3-oxo-5-alpha-steroid 4-dehydrogenase 1: SRD5A1, 117977671; 3-oxo-5-alpha-steroid 4-dehydrogenase 2: SRD5A2; 3-oxo-5-alpha-steroid 4-dehydrogenase 3 / polyprenol reductase: SRD5A3.
5alpha-Dihydrodeoxycorticosterone => Allotetrahydrodeoxycorticosterone. 5alpha-Dihydrodeoxycorticosterone + NADPH + H+ <=> Allotetrahydrodeoxycorticosterone + NADP+ (R08955, EC 1.1.1.213). Catalysed by 3alpha-hydroxysteroid 3-dehydrogenase: 103783188; aldo-keto reductase family 1 member C3: 100971300, AKR1C3, 100987632, 100988315.
Pregnenolone => 3beta-Hydroxypregn-5-en-20-one sulfate. Pregnenolone + Sulfate <=> 3beta-Hydroxypregn-5-en-20-one sulfate + H2O (R08942, EC 3.1.6.2). Catalysed by steryl-sulfatase: STS (100978949).
Pregnenolone => 7alpha-Hydroxypregnenolone. Pregnenolone + NADPH + H+ + Oxygen <=> 7alpha-Hydroxypregnenolone + NADP+ + H2O (R08943, EC 1.14.14.29). Catalysed by 25/26-hydroxycholesterol 7alpha-hydroxylase: CYP7B1 (100995737).
Pregnenolone => 3beta-Hydroxypregn-5-en-20-one sulfate. Pregnenolone + 3'-Phosphoadenylyl sulfate <=> 3beta-Hydroxypregn-5-en-20-one sulfate + Adenosine 3',5'-bisphosphate (R08978, EC 2.8.2.2). Catalysed by alcohol sulfotransferase: SULT2B1 (100993458).
17alpha-Hydroxypregnenolone => 17alpha,21-Dihydroxypregnenolone. 17alpha-Hydroxypregnenolone + [Reduced NADPH---hemoprotein reductase] + Oxygen <=> 17alpha,21-Dihydroxypregnenolone + [Oxidized NADPH---hemoprotein reductase] + H2O (R04675, EC 1.14.14.16). Catalysed by steroid 21-monooxygenase: 117980568, 117980569.
17alpha,21-Dihydroxypregnenolone => 11-Deoxycortisol. 11-Deoxycortisol + H+ + NADH <=> 17alpha,21-Dihydroxypregnenolone + NAD+ (R04849, EC 1.1.1.145, 5.3.3.1). Catalysed by 3beta-hydroxy-Delta5-steroid dehydrogenase / steroid Delta-isomerase: HSD3B2, 100983009, 100990187.
17alpha,21-Dihydroxypregnenolone => 11beta,17alpha,21-Trihydroxypregnenolone. 17alpha,21-Dihydroxypregnenolone + 2 Reduced ferredoxin + Oxygen + 2 H+ <=> 11beta,17alpha,21-Trihydroxypregnenolone + 2 Oxidized ferredoxin + H2O (R04850, EC 1.14.15.4). Catalysed by steroid 11beta-monooxygenase: CYP11B1; steroid 11beta-monooxygenase / corticosterone 18-monooxygenase: CYP11B2.
11beta,17alpha,21-Trihydroxypregnenolone => Cortisol. Cortisol + H+ + NADH <=> 11beta,17alpha,21-Trihydroxypregnenolone + NAD+ (R02840, EC 1.1.1.145, 5.3.3.1). Catalysed by 3beta-hydroxy-Delta5-steroid dehydrogenase / steroid Delta-isomerase: HSD3B2, 100983009, 100990187.
Cortisol => Dihydrocortisol. Dihydrocortisol + NADP+ <=> Cortisol + NADPH + H+ (R02841, EC 1.3.1.3). Catalysed by 3-oxo-5-beta-steroid 4-dehydrogenase: AKR1D1 (100985077).
Dihydrocortisol => Urocortisol. Urocortisol + NAD+ <=> Dihydrocortisol + NADH + H+ (R04832, EC 1.1.1.50). Catalysed by 3alpha-hydroxysteroid 3-dehydrogenase / chlordecone reductase: AKR1C4.
Dihydrocortisol => Urocortisol. Urocortisol + NADP+ <=> Dihydrocortisol + NADPH + H+ (R04833, EC 1.1.1.50). Catalysed by 3alpha-hydroxysteroid 3-dehydrogenase / chlordecone reductase: AKR1C4.
11beta-Hydroxyandrost-4-ene-3,17-dione => Adrenosterone. 11beta-Hydroxyandrost-4-ene-3,17-dione + NADP+ <=> Adrenosterone + NADPH + H+ (R04758, EC 1.1.1.146). Catalysed by corticosteroid 11-beta-dehydrogenase isozyme 1: HSD11B1L, HSD11B1.
11beta-Hydroxyandrost-4-ene-3,17-dione => 11beta,17beta-Dihydroxy-4-androsten-3-one. 11beta,17beta-Dihydroxy-4-androsten-3-one + NAD+ <=> 11beta-Hydroxyandrost-4-ene-3,17-dione + NADH + H+ (R08945, EC 1.1.1.62). Catalysed by 17beta-estradiol 17-dehydrogenase: HSD17B1 (100994126); 17beta-estradiol 17-dehydrogenase / very-long-chain 3-oxoacyl-CoA reductase: HSD17B12 (100971612); 17beta-estradiol 17-dehydrogenase / 3alpha(17beta)-hydroxysteroid dehydrogenase (NAD+): HSD17B2; 17beta-estradiol 17-dehydrogenase / all-trans-retinol dehydrogenase (NAD+) / 3alpha(17beta)-hydroxysteroid dehydrogenase (NAD+): HSD17B6; 17beta-estradiol 17-dehydrogenase / 3alpha(17beta)-hydroxysteroid dehydrogenase (NAD+) / 3-oxoacyl-[acyl-carrier protein] reductase alpha subunit: HSD17B8; 17beta-estradiol 17-dehydrogenase / 3beta-hydroxysteroid 3-dehydrogenase: 100985156, HSD17B7 (117974256).
11beta-Hydroxyandrost-4-ene-3,17-dione => 11beta,17beta-Dihydroxy-4-androsten-3-one. 11beta,17beta-Dihydroxy-4-androsten-3-one + NADP+ <=> 11beta-Hydroxyandrost-4-ene-3,17-dione + NADPH + H+ (R08980, EC 1.1.1.62). Catalysed by 17beta-estradiol 17-dehydrogenase: HSD17B1; 17beta-estradiol 17-dehydrogenase / very-long-chain 3-oxoacyl-CoA reductase: HSD17B12; 17beta-estradiol 17-dehydrogenase / 3alpha(17beta)-hydroxysteroid dehydrogenase (NAD+): HSD17B2; 17beta-estradiol 17-dehydrogenase / all-trans-retinol dehydrogenase (NAD+) / 3alpha(17beta)-hydroxysteroid dehydrogenase (NAD+): HSD17B6; 17beta-estradiol 17-dehydrogenase / 3alpha(17beta)-hydroxysteroid dehydrogenase (NAD+) / 3-oxoacyl-[acyl-carrier protein] reductase alpha subunit: HSD17B8; 17beta-estradiol 17-dehydrogenase / 3beta-hydroxysteroid 3-dehydrogenase: 100985156, HSD17B7.
17alpha-Hydroxyprogesterone => 17alpha,20alpha-Dihydroxypregn-4-en-3-one. 17alpha,20alpha-Dihydroxypregn-4-en-3-one + NADP+ <=> 17alpha-Hydroxyprogesterone + NADPH + H+ (R03325, EC 1.1.1.149). Catalysed by 20alpha/3alpha-hydroxysteroid dehydrogenase / dihydrodiol dehydrogenase: 100986729.
17alpha-Hydroxyprogesterone => 21-Deoxycortisol. 17alpha-Hydroxyprogesterone + 2 Reduced ferredoxin + Oxygen + 2 H+ <=> 21-Deoxycortisol + 2 Oxidized ferredoxin + H2O (R03329, EC 1.14.15.4). Catalysed by steroid 11beta-monooxygenase: CYP11B1; steroid 11beta-monooxygenase / corticosterone 18-monooxygenase: CYP11B2.
21-Deoxycortisol => Cortisol. 21-Deoxycortisol + [Reduced NADPH---hemoprotein reductase] + Oxygen <=> Cortisol + [Oxidized NADPH---hemoprotein reductase] + H2O (R02838, EC 1.14.14.16). Catalysed by steroid 21-monooxygenase: 117980568, 117980569.
21-Deoxycortisol => 11beta-Hydroxyandrost-4-ene-3,17-dione. 21-Deoxycortisol + [Reduced NADPH---hemoprotein reductase] + Oxygen <=> 11beta-Hydroxyandrost-4-ene-3,17-dione + Acetate + [Oxidized NADPH---hemoprotein reductase] + H2O (R13460, EC 1.14.14.32). Catalysed by steroid 17alpha-monooxygenase / 17alpha-hydroxyprogesterone deacetylase: CYP17A1.
17alpha-Hydroxyprogesterone => Androstenedione. 17alpha-Hydroxyprogesterone + [Reduced NADPH---hemoprotein reductase] + Oxygen <=> Androstenedione + Acetate + [Oxidized NADPH---hemoprotein reductase] + H2O (R08518, EC 1.14.14.32). Catalysed by steroid 17alpha-monooxygenase / 17alpha-hydroxyprogesterone deacetylase: CYP17A1.
Androstenedione => 5beta-Androstane-3,17-dione. 5beta-Androstane-3,17-dione + NADP+ <=> H+ + NADPH + Androstenedione (R01835, EC 1.3.1.3). Catalysed by 3-oxo-5-beta-steroid 4-dehydrogenase: AKR1D1.
5beta-Androstane-3,17-dione => Etiocholanolone. Etiocholanolone + NAD+ <=> 5beta-Androstane-3,17-dione + NADH + H+ (R04309, EC 1.1.1.50). Catalysed by 3alpha-hydroxysteroid 3-dehydrogenase / chlordecone reductase: AKR1C4.
Etiocholanolone => Etiocholan-3alpha-ol-17-one 3-glucuronide. Etiocholanolone + UDP-glucuronate <=> Etiocholan-3alpha-ol-17-one 3-glucuronide + UDP (R04352, EC 2.4.1.17). Catalysed by glucuronosyltransferase: 100973813, UGT2B4 (100974387), UGT2B15 (100974709), 100975382, 100975751, 100976704, 100977043, 100977378, UGT2A3 (100978938), 100980327, UGT2B10 (100980995), 100984166, 100986642, 117979275, 117979276, 117979277, 129397317, 129397346, 129397347, 129397348.
5beta-Androstane-3,17-dione => Etiocholanolone. Etiocholanolone + NADP+ <=> 5beta-Androstane-3,17-dione + NADPH + H+ (R04310, EC 1.1.1.50). Catalysed by 3alpha-hydroxysteroid 3-dehydrogenase / chlordecone reductase: AKR1C4.
Androstenedione => 11beta-Hydroxyandrost-4-ene-3,17-dione. 2 Reduced adrenal ferredoxin + Androstenedione + Oxygen + 2 H+ <=> 11beta-Hydroxyandrost-4-ene-3,17-dione + 2 Oxidized adrenal ferredoxin + H2O (R02725, EC 1.14.15.4). Catalysed by steroid 11beta-monooxygenase: CYP11B1; steroid 11beta-monooxygenase / corticosterone 18-monooxygenase: CYP11B2.
Androstenedione => 5alpha-Androstane-3,17-dione. 5alpha-Androstane-3,17-dione + NADP+ <=> Androstenedione + NADPH + H+ (R10242, EC 1.3.1.22). Catalysed by 3-oxo-5-alpha-steroid 4-dehydrogenase 1: SRD5A1, 117977671; 3-oxo-5-alpha-steroid 4-dehydrogenase 2: SRD5A2; 3-oxo-5-alpha-steroid 4-dehydrogenase 3 / polyprenol reductase: SRD5A3.
5alpha-Androstane-3,17-dione => Androsterone. Androsterone + NAD+ <=> 5alpha-Androstane-3,17-dione + NADH + H+ (R02476, EC 1.1.1.213, 1.1.1.239, 1.1.1.357, 1.1.1.50). Catalysed by 3alpha-hydroxysteroid 3-dehydrogenase / chlordecone reductase: AKR1C4; 3alpha-hydroxysteroid 3-dehydrogenase: 103783188; 17beta-estradiol 17-dehydrogenase / all-trans-retinol dehydrogenase (NAD+) / 3alpha(17beta)-hydroxysteroid dehydrogenase (NAD+): HSD17B6.
Androsterone => Androsterone glucuronide. Androsterone + UDP-glucuronate <=> Androsterone glucuronide + UDP (R02478, EC 2.4.1.17). Catalysed by glucuronosyltransferase: 100973813, UGT2B4, UGT2B15, 100975382, 100975751, 100976704, 100977043, 100977378, UGT2A3, 100980327, UGT2B10, 100984166, 100986642, 117979275, 117979276, 117979277, 129397317, 129397346, 129397347, 129397348.
5alpha-Androstane-3,17-dione => Androsterone. Androsterone + NADP+ <=> 5alpha-Androstane-3,17-dione + NADPH + H+ (R02477, EC 1.1.1.213, 1.1.1.357, 1.1.1.50). Catalysed by 3alpha-hydroxysteroid 3-dehydrogenase / chlordecone reductase: AKR1C4; 3alpha-hydroxysteroid 3-dehydrogenase: 103783188.
5alpha-Androstane-3,17-dione => Dihydrotestosterone. 5alpha-Androstane-3,17-dione + NADPH + H+ <=> Dihydrotestosterone + NADP+ (R13220, EC 1.1.1.51, 1.1.1.64). Catalysed by aldo-keto reductase family 1 member C3: 100971300, AKR1C3, 100987632, 100988315; testosterone 17beta-dehydrogenase (NADP+): HSD17B3.
5alpha-Androstane-3,17-dione => Dihydrotestosterone. 5alpha-Androstane-3,17-dione + NADH + H+ <=> Dihydrotestosterone + NAD+ (R13221, EC 1.1.1.51). Catalysed by aldo-keto reductase family 1 member C3: 100971300, AKR1C3, 100987632, 100988315.
Cholesterol => Cholesterol sulfate. Cholesterol + Sulfate <=> Cholesterol sulfate + H2O (R08941, EC 3.1.6.2). Catalysed by steryl-sulfatase: STS.
Cholesterol => Cholesterol sulfate. Cholesterol + 3'-Phosphoadenylyl sulfate <=> Cholesterol sulfate + Adenosine 3',5'-bisphosphate (R08977, EC 2.8.2.2). Catalysed by alcohol sulfotransferase: SULT2B1.
20alpha-Hydroxycholesterol => 17alpha,20alpha-Dihydroxycholesterol. 20alpha-Hydroxycholesterol + [Reduced NADPH---hemoprotein reductase] + Oxygen <=> 17alpha,20alpha-Dihydroxycholesterol + [Oxidized NADPH---hemoprotein reductase] + H2O (R04853, EC 1.14.14.19). Catalysed by steroid 17alpha-monooxygenase / 17alpha-hydroxyprogesterone deacetylase: CYP17A1.

The pathway described above: Steroid hormone biosynthesis - Pan paniscus (bonobo)
KEGG pathway pps00140
Class: Metabolism > Lipid metabolism

Steroid hormones derived from cholesterol are a class of biologically active compounds in vertebrates. The cholesterol side-chain cleavage enzyme CYP11A1 catalyzes conversion of cholesterol, a C27 compound, to the first C21 steroid, pregnenolone, which is converted by a bifunctional enzyme complex to the gestagen hormone, progesterone. Pregnenolone and progesterone are the starting materials for the three groups of steroids: C21 steroids of glucocorticoids and mineralocorticoids, C19 steroids of androgens, and C18 steroids of estrogens. (i) Progesterone is converted by hydroxylations at carbons 21 and 11 to corticosterone, which is further modified by hydroxylation and oxydoreduction at carbon 18 to yield aldosterone, a mineralcorticoid. Cortisol, the main glucocorticoid, is formed from 17alpha-hydroxyprogesterone with 11-deoxycortisol as an intermediate. (ii) Male hormone testosterone is formed from pregnenolone by two pathways, delta5 pathway via dehydroepiandrosterone and delta4 pathway via androstenedione. The enzyme CYP17A1 is responsible for the 17,20 lyase and 17alpha-hydroxylase activities in respective pathways. (iii) Female hormones estrone and estradiol are formed from testosterone and 4-androstene-3,17-dione by oxidative removal of the C19 methyl group and subsequent aromatization of ring A. In addition to these three groups, recent studies show that there is another group, termed neurosteroids, synthesized in the brain rather than the peripheral endocrine gland.
